Various types of N-glycan biosynthesis in Torulaspora delbrueckii
Subsystem of Path2Models BMID000000142483, a genome-scale metabolic model of Torulaspora delbrueckii. It holds 13 reactions and 18 genes.
The model assigns no subsystems; reactions are grouped by the KEGG pathway of their KEGG reaction, so a group may be only a fragment of its pathway. Arrows are two-way because the pipeline did not curate directions.

- 4 H2O + MNXM6479 <-> 4 D-mannopyranose + MNXM9328 in the intracellular. R05982_c (EC 3.2.1.113), encoded by MNL2 or MNS1.
- H2O + MNXM6479 <-> D-mannopyranose + MNXM7899 in the intracellular. alpha 1,2-mannosyloligosaccharide alpha-D-mannohydrolase (EC 3.2.1.113), encoded by MNL2 or MNS1.
- MNXM13328 + GDP(2-) <-> MNXM7899 + GDP-alpha-D-mannose in the intracellular. MNXR60861_i (EC 2.4.1.232), encoded by OCH1.
- GDP-alpha-D-mannose + MNXM9326 <-> GDP(2-) + (alpha-D-Mannosyl)4-beta-D-mannosyl-diacetylchitobiosyldiphosphodolichol in the intracellular. glycosyl transferase family 1 protein (EC 2.4.1.131), encoded by ALG11.
- Dolichyl phosphate + MNXM9262 <-> Dolichyl phosphate D-mannose + (alpha-D-Mannosyl)4-beta-D-mannosyl-diacetylchitobiosyldiphosphodolichol in the intracellular. R06258_c (EC 2.4.1.258), encoded by ALG3.
- Dolichyl phosphate + MNXM9273 <-> Dolichyl phosphate D-mannose + MNXM9265 in the intracellular. MNXR36298_i (EC 2.4.1.260), encoded by ALG12.
- Dolichyl phosphate D-mannose + MNXM9273 <-> (alpha-D-Mannosyl)8-beta-D-mannosyl-diacetylchitobiosyldiphosphodolichol + Dolichyl phosphate in the intracellular. R06261_c (EC 2.4.1.261), encoded by ALG9.
- GDP(2-) + alpha-D-Mannosyl-beta-D-mannosyl-diacetylchitobiosyldiphosphodolichol <-> beta-D-Mannosyldiacetylchitobiosyldiphosphodolichol + GDP-alpha-D-mannose in the intracellular. GDPmannose:glycolipid 1,3-alpha-D-mannosyltransferase (EC 2.4.1.132), encoded by ALG2.
- GDP(2-) + beta-D-Mannosyldiacetylchitobiosyldiphosphodolichol <-> N,N'-Diacetylchitobiosyldiphosphodolichol + GDP-alpha-D-mannose in the intracellular. GDPmannose:chitobiosyldiphosphodolichol beta-D-mannosyltransferase (EC 2.4.1.142), encoded by ALG1.
- H(+) + UDP + N,N'-Diacetylchitobiosyldiphosphodolichol <-> UDP-N-acetyl-alpha-D-glucosamine(2-) + N-Acetyl-D-glucosaminyldiphosphodolichol in the intracellular. UDP-N-acetyl-D-glucosamine:N-acetyl-D-glucosaminyl diphosphodolichol N-acetyl-D-glucosaminyltransferase (EC 2.4.1.141), encoded by ALG14 or ALG13.
- GDP-alpha-D-mannose + MNXM9296 <-> GDP(2-) + MNXM9326 in the intracellular. GDP-mannose:glycolipid 1,2-alpha-D-mannosyltransferase (EC 2.4.1.131), encoded by ALG11.
- GDP(2-) + MNXM9296 <-> alpha-D-Mannosyl-beta-D-mannosyl-diacetylchitobiosyldiphosphodolichol + GDP-alpha-D-mannose in the intracellular. GDP-D-mannose:D-Man-alpha-(1->3)-D-Man-beta-(1->4)-D-GlcNAc-beta-(1->4)-D-GlcNAc-diphosphodolichol alpha-6-mannosyltransferase (EC 2.4.1.257), encoded by ALG2.
- Dolichyl diphosphate + MNXM9288 <-> Protein asparagine + MNXM9308 in the intracellular. R05976_c (EC 2.4.99.18), encoded by STT3 or OST6 or OST3 or OST1 or OST2 or SWP1 or WBP1.

Genes: ALG14, ALG13, ALG12, ALG3, MNL2, MNS1, ALG11, STT3, OST6, OST3, OST1, OST2, SWP1, WBP1, ALG2, ALG1, ALG9, OCH1